Folate metabolism in Bacteroides uniformis ERR1022363
Subsystem of AGORA2 Bacteroides uniformis ERR1022363, a genome-scale metabolic model of Bacteroides uniformis ERR1022363, version 2.01. It holds 25 reactions and 23 genes.

reaction | equation | compartment | EC | gene rule | PMID
ADCS: 4-amino-4-deoxychorismate synthase | chorismate + L-glutamine -> 4-amino-4-deoxychorismate + L-glutamate | cytosol | 2.6.1.85 | ERR1022363.contigs.RAST.CDS.2838 or ERR1022363.contigs.RAST.CDS.2838 or ERR1022363.contigs.RAST.CDS.2715 | -
ADCL: 4-aminobenzoate synthase | 4-amino-4-deoxychorismate -> 4-Aminobenzoate + H+ + Pyruvate | cytosol | 4.1.3.38 | ERR1022363.contigs.RAST.CDS.2716 | -
DHPS: dihydropteroate synthase | 2-Amino-4-hydroxy-6-hydroxymethyl-7,8-dihydropteridine + 4-Aminobenzoate -> Dihydropteroate + H2O | cytosol | 2.5.1.15 | ERR1022363.contigs.RAST.CDS.1999 | -
DHFS: dihydrofolate synthase | ATP + Dihydropteroate + L-glutamate -> ADP + 7,8-Dihydrofolate + H+ + phosphate | cytosol | 6.3.2.12 | ERR1022363.contigs.RAST.CDS.468 and ERR1022363.contigs.RAST.CDS.468 | -
DHFOR2: dihydrofolate reductase | 7,8-Dihydrofolate + NADP+ <-> Folate + NADPH | cytosol | 1.5.1.3 | ERR1022363.contigs.RAST.CDS.4104 or ERR1022363.contigs.RAST.CDS.1504 or ERR1022363.contigs.RAST.CDS.82 | -
DHFR: Dihydrofolate Reductase | 7,8-Dihydrofolate + H+ + NADPH <-> NADP+ + 5,6,7,8-Tetrahydrofolate | cytosol | 1.5.1.3 | ERR1022363.contigs.RAST.CDS.1504 or ERR1022363.contigs.RAST.CDS.82 or ERR1022363.contigs.RAST.CDS.4104 | -
FPGS_tm: TetrahydrofolateL-glutamate gamma-ligase (ADP-forming) | ATP + L-glutamate + 5,6,7,8-Tetrahydrofolate -> ADP + H+ + phosphate + Tetrahydrofolyl-[Glu](2) | cytosol | 6.3.2.17 | ERR1022363.contigs.RAST.CDS.468 and ERR1022363.contigs.RAST.CDS.468 | -
FTHFL: Formate-Tetrahydrofolate Ligase | ATP + Formate + 5,6,7,8-Tetrahydrofolate -> 10-Formyltetrahydrofolate + ADP + phosphate | cytosol | 6.3.2.17 | ERR1022363.contigs.RAST.CDS.712 | -
FPGS7: Folylpolyglutamate Synthetase (10Fthf) | 10-Formyltetrahydrofolate + ATP + 4 L-glutamate -> 10-formyltetrahydrofolate-[Glu](5) + ADP + 3 H2O + H+ + phosphate | cytosol | 6.3.2.17 | ERR1022363.contigs.RAST.CDS.468 and ERR1022363.contigs.RAST.CDS.468 | -
FTHFD: formyltetrahydrofolate deformylase | 10-Formyltetrahydrofolate + H2O -> Formate + H+ + 5,6,7,8-Tetrahydrofolate | cytosol | 3.5.1.10 | ERR1022363.contigs.RAST.CDS.492 | -
GLUFORT: Glutamate formiminotransferase (EC 2.1.2.5) @ Glutamate formyltransferase | 5-Formiminotetrahydrofolate + L-glutamate <-> N-Formimidoyl-L-glutamate + H+ + 5,6,7,8-Tetrahydrofolate | cytosol | 2.1.2.5 | ERR1022363.contigs.RAST.CDS.3599 | -
MTHFC: Methenyltetrahydrofolate Cyclohydrolase | H2O + 5,10-Methenyltetrahydrofolate <-> 10-Formyltetrahydrofolate + H+ | cytosol | 3.5.4.9 | ERR1022363.contigs.RAST.CDS.712 or (ERR1022363.contigs.RAST.CDS.3729 and ERR1022363.contigs.RAST.CDS.3729) | -
FOLD3: dihydropteroate synthase | 2-Amino-4-hydroxy-6-hydroxymethyl-7,8-dihydropteridine diphosphate + 4-Aminobenzoate -> Dihydropteroate + Diphosphate | cytosol | 2.5.1.15 | ERR1022363.contigs.RAST.CDS.1999 | -
AKP1: alkaline phosphatase (Dihydroneopterin) | 7,8-dihydroneopterin 3-triphosphate(4-) + 3 H2O -> Dihydroneopterin + 2 H+ + 3 phosphate | cytosol | 3.1.3.1 | ERR1022363.contigs.RAST.CDS.3897 or ERR1022363.contigs.RAST.CDS.1988 or ERR1022363.contigs.RAST.CDS.4251 | -
DHNPA: dihydroneopterin aldolase | Dihydroneopterin -> 2-Amino-4-hydroxy-6-hydroxymethyl-7,8-dihydropteridine + glycolaldehyde | cytosol | 4.1.2.25 | ERR1022363.contigs.RAST.CDS.4178 | -
HPPK: 2-amino-4-hydroxy-6-hydroxymethyldihydropteridine diphosphokinase | 2-Amino-4-hydroxy-6-hydroxymethyl-7,8-dihydropteridine + ATP -> 2-Amino-4-hydroxy-6-hydroxymethyl-7,8-dihydropteridine diphosphate + AMP + H+ | cytosol | 2.7.6.3 | ERR1022363.contigs.RAST.CDS.704 or ERR1022363.contigs.RAST.CDS.3130 | -
DAPMDH: Meso-diaminopimelate D-dehydrogenase | meso-2,6-Diaminoheptanedioate + H2O + NADP+ <-> H+ + L-2-Amino-6-oxopimelate + NADPH + Ammonium | cytosol | 1.4.1.16 | ERR1022363.contigs.RAST.CDS.4049 | -
FORTHFC: Formiminotetrahydrofolate Cyclodeaminase (Ec 4.3.1.4) | 5-Formiminotetrahydrofolate + 2 H+ <-> 5,10-Methenyltetrahydrofolate + Ammonium | cytosol | 3.2.1.18 | ERR1022363.contigs.RAST.CDS.3597 | -
MTHFD: Methylenetetrahydrofolate Dehydrogenase (NADP) | 5,10-Methylenetetrahydrofolate + NADP+ <-> 5,10-Methenyltetrahydrofolate + NADPH | cytosol | 1.5.1.5 | ERR1022363.contigs.RAST.CDS.3729 and ERR1022363.contigs.RAST.CDS.3729 | -
FTHFCL: 5-Formethyltetrahydrofolate Cyclo-Ligase | 5-formyltetrahydrofolate(2-) + ATP -> ADP + 5,10-Methenyltetrahydrofolate + phosphate | cytosol | 6.3.3.2 | ERR1022363.contigs.RAST.CDS.2477 | -
METFR: methylenetetrahydrofolate reductase NADPH2 | 5-Methyltetrahydrofolate + NADP+ <-> 2 H+ + 5,10-Methylenetetrahydrofolate + NADPH | cytosol | 1.5.1.20 | ERR1022363.contigs.RAST.CDS.807 | -
r0120: GTP 7, 8-8, 9-Dihydrolase | GTP + H2O -> Formamidopyrimidine nucleoside triphosphate | cytosol | 3.5.4.16 | ERR1022363.contigs.RAST.CDS.4270 | -
r0775: Formamidopyrimidine Nucleoside Triphosphate 7, 8-8, 9-Dihydrolase | Formamidopyrimidine nucleoside triphosphate + H2O -> 2,5-Diaminopyrimidine nucleoside triphosphate + Formate + H+ | cytosol | 3.5.4.16 | ERR1022363.contigs.RAST.CDS.4270 | -
r0777: GTP 7, 8-8, 9-Dihydrolase | 2,5-Diaminopyrimidine nucleoside triphosphate -> 2,5-Diamino-6-(5-triphosphoryl-3,4-trihydroxy-2-oxopentyl)- amino-4-oxopyrimidine | cytosol | 3.5.4.16 | ERR1022363.contigs.RAST.CDS.4270 | -
r0708: 2-Amino-4-Hydroxy-6- (Erythro-1, 2, 3-Trihydroxypropyl) Dihydropteridine Triphosphate 7, 8-8, 9-Dihydrolase | 7,8-dihydroneopterin 3-triphosphate(4-) + H2O -> 2,5-Diamino-6-(5-triphosphoryl-3,4-trihydroxy-2-oxopentyl)- amino-4-oxopyrimidine | cytosol | 3.5.4.16 | ERR1022363.contigs.RAST.CDS.4270 | -

Genes: ERR1022363.contigs.RAST.CDS.2716, ERR1022363.contigs.RAST.CDS.2838, ERR1022363.contigs.RAST.CDS.2715, ERR1022363.contigs.RAST.CDS.3897, ERR1022363.contigs.RAST.CDS.1988, ERR1022363.contigs.RAST.CDS.4251, ERR1022363.contigs.RAST.CDS.4049, ERR1022363.contigs.RAST.CDS.4104, ERR1022363.contigs.RAST.CDS.1504, ERR1022363.contigs.RAST.CDS.82, ERR1022363.contigs.RAST.CDS.468, ERR1022363.contigs.RAST.CDS.4178, ERR1022363.contigs.RAST.CDS.1999, ERR1022363.contigs.RAST.CDS.3597, ERR1022363.contigs.RAST.CDS.2477, ERR1022363.contigs.RAST.CDS.492, ERR1022363.contigs.RAST.CDS.712, ERR1022363.contigs.RAST.CDS.3599, ERR1022363.contigs.RAST.CDS.704, ERR1022363.contigs.RAST.CDS.3130, ERR1022363.contigs.RAST.CDS.807, ERR1022363.contigs.RAST.CDS.3729, ERR1022363.contigs.RAST.CDS.4270